L-phenylalanine biosynthesis in Craterilacuibacter sinensis

Class: Amino-acid biosynthesis. Proteins placed by automatic annotation (unreviewed entries).

Sub-pathway: phenylpyruvate from prephenate
Step 1 of 1: prephenate dehydratase (EC 4.2.1.51); chorismate mutase (EC 5.4.99.5). Genes: pheA (GQF02_09250, A0A845BSI8)
  prephenate + H(+) = 3-phenylpyruvate + CO2 + H2O [RHEA:21648]
  chorismate = prephenate [RHEA:13897]
